EMBL GEMs Planococcus kocurii ATCC 43650: Pyruvate metabolism
Organism: Planococcus kocurii ATCC 43650
8 reactions and 6 genes.
The model file names no subsystems; reactions are grouped by the subsystem or pathway that their identifiers have in BiGG, VMH, KEGG or MetaCyc, so a group may be only a fragment of its pathway.

1. Acetyl-CoA synthetase (ACS), EC 6.2.1.1
   Acetate + ATP + CoA → Acetyl-CoA + AMP + Diphosphate  (cytosol)
   Genes: WP_058385762.1 or (WP_058385749.1 and WP_058385762.1)

2. Succinyl-CoA:acetate CoA transferase (SUCOAACTr), EC 2.8.3.18
   Acetate + Succinyl-CoA ⇌ Acetyl-CoA + Succinate  (cytosol)
   Genes: WP_058384168.1

3. Alcohol dehydrogenase (ethanol) (ALCD2x), EC 1.1.1.71
   Ethanol + NAD+ ⇌ Acetaldehyde + H+ + NADH  (cytosol)
   Genes: WP_058385175.1

4. Aldose reductase (acetol) (ALR3)
   Acetol + H+ + NADPH → (S)-Propane-1,2-diol + NADP+  (cytosol)

5. D-Lactaldehyde NAD+ oxidoreductase (glutathione-formylating) (LALDO)
   Reduced glutathione + D-Lactaldehyde + NAD+ ⇌ H+ + (R)-S-Lactoylglutathione + NADH  (cytosol)
   Genes: WP_058385175.1

6. D-lactate dehydrogenase (LDH_D), EC 1.1.1.28
   D-Lactate + NAD+ ⇌ H+ + NADH + Pyruvate  (cytosol)

7. Pyruvate decarboxylase (PYRDC), EC 4.1.1.1
   H+ + Pyruvate → Acetaldehyde + CO2  (cytosol)
   Genes: WP_058386117.1

8. Oxaloacetate decarboxylase (OAADC), EC 4.1.1.3
   H+ + Oxaloacetate → CO2 + Pyruvate  (cytosol)
   Genes: WP_058384860.1

Genes: WP_058385762.1, WP_058385749.1, WP_058385175.1, WP_058384860.1, WP_058386117.1, WP_058384168.1